# Lysine degradation - Streptomyces alboflavus
KEGG pathway salf00310
Organism: Streptomyces alboflavus (Prokaryotes > Bacteria > Actinomycetota > Streptomyces)
Genes are placed on KEGG's reference pathway by orthology. The organism may not use every step.
Class: Metabolism > Amino acid metabolism

## Lysine degradation, bacteria, L-lysine => glutarate => succinate/acetyl-CoA (module M00957, partly present)
Step 1: L-Lysine => 5-Aminopentanamide. L-Lysine + Oxygen <=> 5-Aminopentanamide + CO2 + H2O (R00449, EC 1.13.12.2). Catalysed by lysine 2-monooxygenase: SMD44_01484, SMD44_07575.
Step 2: 5-Aminopentanamide => 5-Aminopentanoate. 5-Aminopentanamide + H2O <=> 5-Aminopentanoate + Ammonia (R02273, EC 3.5.1.30). Catalysed by 5-aminopentanamidase: SMD44_01485.
Step 3: 5-Aminopentanoate <=> 5-Oxopentanoate. 5-Aminopentanoate + 2-Oxoglutarate <=> 5-Oxopentanoate + L-Glutamate (R02274, EC 2.6.1.48). Catalysed by 4-aminobutyrate aminotransferase / (S)-3-amino-2-methylpropionate transaminase / 5-aminovalerate transaminase: gabT (SMD44_06295).
Step 4: 5-Oxopentanoate <=> Glutarate. 5-Oxopentanoate + NAD+ + H2O <=> Glutarate + NADH + H+ (R02401, EC 1.2.1.20). Catalysed by succinate-semialdehyde dehydrogenase / glutarate-semialdehyde dehydrogenase: gabD (SMD44_00368), gabD (SMD44_05299).
Step 5: Glutarate + 2-Oxoglutarate => (S)-2-Hydroxyglutarate + Succinate. Reaction R12216. No gene is listed for this step.
Step 6: (S)-2-Hydroxyglutarate => 2-Oxoglutarate. (S)-2-Hydroxyglutarate + Quinone <=> 2-Oxoglutarate + Hydroquinone (R12217, EC 1.1.5.13). Catalysed by (S)-2-hydroxyglutarate dehydrogenase: lhgO (SMD44_04017).
Step 7: From the product of step 4: Glutarate => Glutaryl-CoA. Reaction R13035. No gene is listed for this step.
Step 8: Glutaryl-CoA => Crotonoyl-CoA. Glutaryl-CoA + Electron-transferring flavoprotein <=> Crotonoyl-CoA + Reduced electron-transferring flavoprotein + CO2 (R02488, EC 1.3.8.6). Catalysed by glutaryl-CoA dehydrogenase: SMD44_01860.
Step 9: Crotonoyl-CoA => (S)-3-Hydroxybutanoyl-CoA. (S)-3-Hydroxybutanoyl-CoA <=> Crotonoyl-CoA + H2O (R03026, EC 4.2.1.17). Catalysed by enoyl-CoA hydratase: SMD44_06051; 3-hydroxyacyl-CoA dehydrogenase / enoyl-CoA hydratase / 3-hydroxybutyryl-CoA epimerase: fadJ (SMD44_07274).
Step 10: (S)-3-Hydroxybutanoyl-CoA <=> Acetoacetyl-CoA. (S)-3-Hydroxybutanoyl-CoA + NAD+ <=> Acetoacetyl-CoA + NADH + H+ (R01975, EC 1.1.1.35). Catalysed by 3-hydroxyacyl-CoA dehydrogenase / enoyl-CoA hydratase / 3-hydroxybutyryl-CoA epimerase: fadJ.
Step 11: Acetoacetyl-CoA => Acetyl-CoA. 2 Acetyl-CoA <=> CoA + Acetoacetyl-CoA (R00238, EC 2.3.1.9). Catalysed by acetyl-CoA C-acetyltransferase: SMD44_00711, SMD44_03432, SMD44_05945, SMD44_07273.

## Further reactions
* L-2-Aminoadipate 6-semialdehyde <=> L-2-Aminoadipate (R13037). Catalysed by L-aminoadipate-semialdehyde dehydrogenase: SMD44_03590.
* Enzyme N6-(dihydrolipoyl)lysine => Enzyme N6-(lipoyl)lysine. Enzyme N6-(dihydrolipoyl)lysine + NAD+ <=> Enzyme N6-(lipoyl)lysine + NADH + H+ (R07618, EC 1.8.1.4). Catalysed by dihydrolipoyl dehydrogenase: SMD44_01160, SMD44_02387.
* Cadaverine => 5-Aminopentanal. Cadaverine + 2-Oxoglutarate <=> 5-Aminopentanal + L-Glutamate (R12214, EC 2.6.1.82). Catalysed by putrescine aminotransferase: SMD44_08303.
* 4-Trimethylammoniobutanal => 4-Trimethylammoniobutanoate. 4-Trimethylammoniobutanal + NAD+ + H2O <=> 4-Trimethylammoniobutanoate + NADH + H+ (R03283, EC 1.2.1.3). Catalysed by aldehyde dehydrogenase (NAD+): SMD44_00798, SMD44_01788, SMD44_02556, SMD44_04839, SMD44_05508.
